Organism: Mesosutterella multiformis. Proteins placed by automatic annotation (unreviewed entries).

Member: anhydro-N-acetylmuramic acid kinase (EC 2.7.1.170). Genes: anmK (MESMUL_04610, A0A388S9Z7)
  1,6-anhydro-N-acetyl-beta-muramate + ATP + H2O = N-acetyl-D-muramate 6-phosphate + ADP + H(+) [RHEA:24952]

Pathway: 1,6-anhydro-N-acetylmuramate degradation (amino-sugar metabolism) in Mesosutterella multiformis.
